Pathway: Starch and sucrose metabolism - Vibrio mimicus
KEGG pathway vmi00500
Organism: Vibrio mimicus (Prokaryotes > Bacteria > other Gammaproteobacteria > Vibrio)
Genes are placed on KEGG's reference pathway by orthology. The organism may not use every step.
Class: Metabolism > Carbohydrate metabolism

Glycogen biosynthesis, glucose-1P => glycogen/starch (module M00854, complete in this genome)
(1) D-Glucose 1-phosphate => UDP-glucose. UTP + D-Glucose 1-phosphate <=> Diphosphate + UDP-glucose (R00289, EC 2.7.7.9). Catalysed by UTP--glucose-1-phosphate uridylyltransferase: galU (AL543_11120).
(2) UDP-glucose => Amylose. Reaction R00292. No gene is listed for this step.
(3) From the substrate of step 1: D-Glucose 1-phosphate => ADP-glucose. ATP + D-Glucose 1-phosphate <=> Diphosphate + ADP-glucose (R00948, EC 2.7.7.27). Catalysed by glucose-1-phosphate adenylyltransferase: glgC (AL543_03565), glgC (AL543_17935).
(4) ADP-glucose => Amylose. ADP-glucose + Amylose <=> ADP + Amylose (R02421, EC 2.4.1.21). Catalysed by starch synthase: AL543_17930.
(5) Amylose <=> Starch (R02110, EC 2.4.1.18). Catalysed by 1,4-alpha-glucan branching enzyme: AL543_01375.

Glycogen degradation, glycogen => glucose-6P (module M00855, partly present)
(1) Starch => D-Glucose 1-phosphate. Starch + Orthophosphate <=> Amylose + D-Glucose 1-phosphate (R02111, EC 2.4.1.1). Catalysed by glycogen phosphorylase: AL543_01365; 4-alpha-glucanotransferase: AL543_01370.
(2) D-Glucose 1-phosphate <=> D-Glucose 6-phosphate (R08639, EC 5.4.2.2). Catalysed by phosphoglucomutase: AL543_19785.

Further reactions
- Starch => Maltodextrin. Starch + n H2O <=> (n+1) Maltodextrin (R11261, EC 3.2.1.68). Catalysed by isoamylase: glgX (AL543_01885).
- D-Glucose 6-phosphate <=> D-Fructose 6-phosphate (R00771, EC 5.3.1.9). Catalysed by glucose-6-phosphate isomerase: AL543_10970.
- alpha,alpha'-Trehalose 6-phosphate => D-Glucose + D-Glucose 6-phosphate. H2O + alpha,alpha'-Trehalose 6-phosphate <=> D-Glucose + D-Glucose 6-phosphate (R00837, EC 3.2.1.93). Catalysed by trehalose-6-phosphate hydrolase: treC (AL543_13675).
- alpha,alpha-Trehalose => alpha,alpha'-Trehalose 6-phosphate. alpha,alpha-Trehalose + Protein N(pi)-phospho-L-histidine <=> alpha,alpha'-Trehalose 6-phosphate + Protein histidine (R02780, EC 2.7.1.201). Catalysed by sugar PTS system EIIA component: AL543_13955; trehalose PTS system EIIBC or EIIBCA component: AL543_13670.
- Cellobiose => 6-Phospho-beta-D-glucosyl-(1,4)-D-glucose. Protein N(pi)-phospho-L-histidine + Cellobiose <=> Protein histidine + 6-Phospho-beta-D-glucosyl-(1,4)-D-glucose (R11172, EC 2.7.1.205). Catalysed by cellobiose PTS system EIIA component: AL543_03605, AL543_15770; cellobiose PTS system EIIB component: AL543_03595, AL543_15760; cellobiose PTS system EIIC component: AL543_03600, AL543_15765.
- 6-Phospho-beta-D-glucosyl-(1,4)-D-glucose => D-Glucose 6-phosphate + D-Glucose. 6-Phospho-beta-D-glucosyl-(1,4)-D-glucose + H2O <=> D-Glucose + D-Glucose 6-phosphate (R00839, EC 3.2.1.86). Catalysed by 6-phospho-beta-glucosidase: AL543_15775; 6-phospho-beta-glucosidase: AL543_17065.
- Starch <=> Dextrin + Maltose (R02112, EC 3.2.1.1). Catalysed by alpha-amylase: AL543_06010.
- Maltose => Maltose 6'-phosphate. Protein N(pi)-phospho-L-histidine + Maltose <=> Protein histidine + Maltose 6'-phosphate (R04111, EC 2.7.1.208). Catalysed by sugar PTS system EIIA component: AL543_13955.
- Maltose => D-Glucose + Amylose. Amylose + n D-Glucose <=> n Maltose (R05196, EC 2.4.1.25). Catalysed by 4-alpha-glucanotransferase: AL543_01370.
- Maltodextrin => Maltose. Maltodextrin + H2O <=> Maltose (R11262, EC 3.2.1.1). Catalysed by alpha-amylase: AL543_06010.
- Sucrose => Sucrose 6-phosphate. Sucrose + Protein N(pi)-phospho-L-histidine <=> Sucrose 6-phosphate + Protein histidine (R00811, EC 2.7.1.211). Catalysed by sucrose PTS system EIIBCA or EIIBC component: AL543_02880.

Modules complete in this genome
- Glycogen biosynthesis, glucose-1P => glycogen/starch (M00854)
